Organism: Ascodesmis nigricans. Proteins placed by automatic annotation (unreviewed entries).

Sub-pathway: isopentenyl diphosphate from (R)-mevalonate
Step 1 of 3: mevalonate kinase (EC 2.7.1.36). Genes: EX30DRAFT_355744 (A0A4S2MQ29)
  (R)-mevalonate + ATP = (R)-5-phosphomevalonate + ADP + H(+) [RHEA:17065]
Step 2 of 3: phosphomevalonate kinase (EC 2.7.4.2). Genes: EX30DRAFT_313929 (A0A4S2N6W2)
  (R)-5-phosphomevalonate + ATP = (R)-5-diphosphomevalonate + ADP [RHEA:16341]
Step 3 of 3: diphosphomevalonate decarboxylase (EC 4.1.1.33). Genes: EX30DRAFT_328387 (A0A4S2N577)
  (R)-5-diphosphomevalonate + ATP = isopentenyl diphosphate + ADP + CO2 + phosphate [RHEA:23732]

Pathway: isopentenyl diphosphate biosynthesis via mevalonate pathway (isoprenoid biosynthesis) in Ascodesmis nigricans.
